Peptidoglycan biosynthesis in Collinsella tanakaei YIT 12063

Class: Cell wall biogenesis. Proteins placed by automatic annotation (unreviewed entries).

Member: D-alanine--D-alanine ligase (EC 6.3.2.4). Genes: ddl (HMPREF9452_01994, G1WKY1)
  2 D-alanine + ATP = D-alanyl-D-alanine + ADP + phosphate + H(+) [RHEA:11224]
Member: UDP-N-acetylmuramate dehydrogenase (EC 1.3.1.98). Genes: murB (HMPREF9452_00590, G1WGX7), murB (HMPREF9452_01011, G1WI48)
  UDP-N-acetyl-alpha-D-muramate + NADP(+) = UDP-N-acetyl-3-O-(1-carboxyvinyl)-alpha-D-glucosamine + NADPH + H(+) [RHEA:12248]
Member: glutamate racemase (EC 5.1.1.3). Genes: murI (HMPREF9452_01335, G1WJ22)
  L-glutamate = D-glutamate [RHEA:12813]
Member: UDP-N-acetylmuramoyl-L-alanine--D-glutamate ligase (EC 6.3.2.9). Genes: murD (HMPREF9452_00594, G1WGY1)
  UDP-N-acetyl-alpha-D-muramoyl-L-alanine + D-glutamate + ATP = UDP-N-acetyl-alpha-D-muramoyl-L-alanyl-D-glutamate + ADP + phosphate + H(+) [RHEA:16429]
Member: UDP-N-acetylglucosamine 1-carboxyvinyltransferase (EC 2.5.1.7). Genes: murA (HMPREF9452_01728, G1WKA8)
  phosphoenolpyruvate + UDP-N-acetyl-alpha-D-glucosamine = UDP-N-acetyl-3-O-(1-carboxyvinyl)-alpha-D-glucosamine + phosphate [RHEA:18681]
Member: UDP-N-acetylmuramate--L-alanine ligase (EC 6.3.2.8). Genes: murC (HMPREF9452_00591, G1WGX8)
  UDP-N-acetyl-alpha-D-muramate + L-alanine + ATP = UDP-N-acetyl-alpha-D-muramoyl-L-alanine + ADP + phosphate + H(+) [RHEA:23372]
Member: UDP-N-acetylmuramoyl-tripeptide--D-alanyl-D-alanine ligase (EC 6.3.2.10). Genes: murF (HMPREF9452_00596, G1WGY3)
  D-alanyl-D-alanine + UDP-N-acetyl-alpha-D-muramoyl-L-alanyl-gamma-D-glutamyl-meso-2,6-diaminopimelate + ATP = UDP-N-acetyl-alpha-D-muramoyl-L-alanyl-gamma-D-glutamyl-meso-2,6-diaminopimeloyl-D-alanyl-D-alanine + ADP + phosphate + H(+) [RHEA:28374]
Member: phospho-N-acetylmuramoyl-pentapeptide-transferase (EC 2.7.8.13). Genes: mraY (HMPREF9452_00595, G1WGY2)
  UDP-N-acetyl-alpha-D-muramoyl-L-alanyl-gamma-D-glutamyl-meso-2,6-diaminopimeloyl-D-alanyl-D-alanine + di-trans,octa-cis-undecaprenyl phosphate = di-trans,octa-cis-undecaprenyl diphospho-N-acetyl-alpha-D-muramoyl-L-alanyl-D-glutamyl-meso-2,6-diaminopimeloyl-D-alanyl-D-alanine + UMP [RHEA:28386]
Member: undecaprenyldiphospho-muramoylpentapeptide beta-N-acetylglucosaminyltransferase (EC 2.4.1.227). Genes: murG (HMPREF9452_00592, G1WGX9)
  di-trans,octa-cis-undecaprenyl diphospho-N-acetyl-alpha-D-muramoyl-L-alanyl-D-glutamyl-meso-2,6-diaminopimeloyl-D-alanyl-D-alanine + UDP-N-acetyl-alpha-D-glucosamine = di-trans,octa-cis-undecaprenyl diphospho-[N-acetyl-alpha-D-glucosaminyl-(1->4)]-N-acetyl-alpha-D-muramoyl-L-alanyl-D-glutamyl-meso-2,6-diaminopimeloyl-D-alanyl-D-alanine + UDP + H(+) [RHEA:31227]
Member: lipid II isoglutaminyl synthase (glutamine-hydrolyzing) (EC 6.3.5.13). Genes: murT (HMPREF9452_01159, G1WIJ6)
  beta-D-GlcNAc-(1->4)-Mur2Ac(oyl-L-Ala-gamma-D-Glu-L-Lys-D-Ala-D-Ala)-di-trans,octa-cis-undecaprenyl diphosphate + L-glutamine + ATP + H2O = beta-D-GlcNAc-(1->4)-Mur2Ac(oyl-L-Ala-D-isoglutaminyl-L-Lys-D-Ala-D-Ala)-di-trans,octa-cis-undecaprenyl diphosphate + L-glutamate + ADP + phosphate + H(+) [RHEA:57928]
  beta-D-GlcNAc-(1->4)-Mur2Ac(oyl-L-Ala-gamma-D-Glu-L-Lys-D-Ala-D-Ala)-di-trans,octa-cis-undecaprenyl diphosphate + ATP = beta-D-GlcNAc-(1->4)-Mur2Ac(oyl-L-Ala-gamma-D-O-P-Glu-L-Lys-D-Ala-D-Ala)-di-trans,octa-cis-undecaprenyl diphosphate + ADP [RHEA:59488]
  beta-D-GlcNAc-(1->4)-Mur2Ac(oyl-L-Ala-gamma-D-O-P-Glu-L-Lys-D-Ala-D-Ala)-di-trans,octa-cis-undecaprenyl diphosphate + NH4(+) = beta-D-GlcNAc-(1->4)-Mur2Ac(oyl-L-Ala-D-isoglutaminyl-L-Lys-D-Ala-D-Ala)-di-trans,octa-cis-undecaprenyl diphosphate + phosphate + H(+) [RHEA:57932]
Other members. Genes: HMPREF9452_00323 (G1WG60), HMPREF9452_01035 (G1WI72), HMPREF9452_01127 (G1WIG4), HMPREF9452_01333 (G1WJ20)
